Organism: Aegilops tauschii
Source: MapMan bin assignment (PLAZA 5.0)

Transcription factor (3):
AET3Gv20979600 AET4Gv20105300 AET7Gv20775900

MapMan bin: External stimuli response > temperature > cold response > ICE-CBF cold acclimation transcriptional cascade
Identifier: 26.4.3.4
Parent bin: External stimuli response > temperature > cold response
Child terms with annotated genes: External stimuli response > temperature > cold response > ICE-CBF cold acclimation transcriptional cascade > transcription factor (ICE1/2) (3)
